Methylglyoxal degradation in Fonsecaea multimorphosa CBS 102226

Class: Secondary metabolite metabolism. Proteins placed by automatic annotation (unreviewed entries).

Sub-pathway: (R)-lactate from methylglyoxal
Step 2 of 2: hydroxyacylglutathione hydrolase (EC 3.1.2.6). Genes: Z520_00914 (A0A0D2KL52)
  an S-(2-hydroxyacyl)glutathione + H2O = a 2-hydroxy carboxylate + glutathione + H(+) [RHEA:21864]

Not placed at a step:
Other members. Genes: Z520_05732 (A0A0D2IN59)
